Urate degradation in Punica granatum

Class: Purine metabolism. Proteins placed by automatic annotation (unreviewed entries).

Sub-pathway: (S)-allantoin from urate
Step 1 of 3: factor independent urate hydroxylase (EC 1.7.3.3). Genes: LOC116188288 (A0A218XS85), CRG98_036596 (A0A2I0IGB9)
  urate + O2 + H2O = 5-hydroxyisourate + H2O2 [RHEA:21368]
